Organism: Flavobacterium zepuense. Proteins placed by automatic annotation (unreviewed entries).

Member: tRNA-guanosine(34) preQ1 transglycosylase (EC 2.4.2.29). Genes: tgt (FMM05_15635, A0A552UY30)
  7-aminomethyl-7-carbaguanine + guanosine(34) in tRNA = 7-aminomethyl-7-carbaguanosine(34) in tRNA + guanine [RHEA:24104]
Member: S-adenosylmethionine:tRNA ribosyltransferase-isomerase (EC 2.4.99.17). Genes: queA (FMM05_08170, A0A552V482)
  7-aminomethyl-7-carbaguanosine(34) in tRNA + S-adenosyl-L-methionine = epoxyqueuosine(34) in tRNA + adenine + L-methionine + 2 H(+) [RHEA:32155]
Member: epoxyqueuosine reductase (EC 1.17.99.6). Genes: queG (FMM05_03775, A0A552V7R3)
  epoxyqueuosine(34) in tRNA + AH2 = queuosine(34) in tRNA + A + H2O [RHEA:32159]

Pathway: tRNA-queuosine biosynthesis (trna modification) in Flavobacterium zepuense.
